A KEGG organism pathway
Organism: Dickeya zeae (Prokaryotes > Bacteria > Enterobacteria > Dickeya)
Derived from the reference map by orthology, which does not show that the pathway is active here.
Only part of this genome's gene assignments is listed here.

Genes
  rnc (W909_14980): ribonuclease III [K03685; EC 3.1.26.3]
  W909_17835: oligoribonuclease [K13288; EC 3.1.-.-]

Name of this pathway: Ribosome biogenesis in eukaryotes - Dickeya zeae
KEGG pathway dzc03008
Class: Genetic Information Processing > Translation
